Organism: Vaccinium macrocarpon
Source: MapMan bin assignment (PLAZA 5.0)

Genes assigned to this bin (1):
- vmacro06907

MapMan bin: Phytohormone action > auxin > conjugation and degradation > indole-3-acetic acid carboxyl methyltransferase (MES17)
Identifier: 11.2.3.2
Parent bin: Phytohormone action > auxin > conjugation and degradation
